# One carbon pool by folate - Thermosipho sp. 1070
KEGG pathway ther00670
Organism: Thermosipho sp. 1070 (Prokaryotes > Bacteria > Thermotogota > Thermosipho)
Projected from a reference pathway through KEGG orthologs, so not all of it need apply to this organism.
Class: Metabolism > Metabolism of cofactors and vitamins

C1-unit interconversion, prokaryotes (module M00140, complete in this genome)
1. Tetrahydrofolate <=> 5,10-Methylenetetrahydrofolate. 5,10-Methylenetetrahydrofolate + Glycine + H2O <=> Tetrahydrofolate + L-Serine (R00945, EC 2.1.2.1). Catalysed by glycine hydroxymethyltransferase: glyA (Y592_04935).
2. 5,10-Methylenetetrahydrofolate <=> 5,10-Methenyltetrahydrofolate. 5,10-Methylenetetrahydrofolate + NADP+ <=> 5,10-Methenyltetrahydrofolate + NADPH (R01220, EC 1.5.1.5). Catalysed by methylenetetrahydrofolate dehydrogenase (NADP+) / methenyltetrahydrofolate cyclohydrolase: Y592_01080.
3. 5,10-Methenyltetrahydrofolate <=> 10-Formyltetrahydrofolate. 5,10-Methenyltetrahydrofolate + H2O <=> 10-Formyltetrahydrofolate + H+ (R01655, EC 3.5.4.9). Catalysed by methylenetetrahydrofolate dehydrogenase (NADP+) / methenyltetrahydrofolate cyclohydrolase: Y592_01080; methenyltetrahydrofolate cyclohydrolase: Y592_08040.
4. 10-Formyltetrahydrofolate <=> Tetrahydrofolate. Tetrahydrofolate + Formate + ATP <=> ADP + Orthophosphate + 10-Formyltetrahydrofolate (R00943, EC 6.3.4.3). Catalysed by formate--tetrahydrofolate ligase: Y592_02660.

Further reactions
* 5-Methyltetrahydrofolate <=> Tetrahydrofolate. 5-Methyltetrahydrofolate + L-Homocysteine <=> Tetrahydrofolate + L-Methionine (R00946, EC 2.1.1.13). Catalysed by 5-methyltetrahydrofolate--homocysteine methyltransferase: Y592_04830.
* Tetrahydrofolate <=> 5,10-Methylenetetrahydrofolate. [Protein]-S8-aminomethyldihydrolipoyllysine + Tetrahydrofolate <=> Dihydrolipoylprotein + 5,10-Methylenetetrahydrofolate + Ammonia (R04125, EC 2.1.2.10). Catalysed by glycine cleavage system T protein (aminomethyltransferase): Y592_00980.
* Dihydrofolate <=> Tetrahydrofolate. Tetrahydrofolate + NAD+ <=> Dihydrofolate + NADH + H+ (R00936, EC 1.5.1.3). Catalysed by dihydrofolate reductase: Y592_03885.
* Dihydrofolate <=> Tetrahydrofolate. Tetrahydrofolate + NADP+ <=> Dihydrofolate + NADPH + H+ (R00939, EC 1.5.1.3). Catalysed by dihydrofolate reductase: Y592_03885.
* 5,10-Methylenetetrahydrofolate <=> Tetrahydrofolate. 5,10-Methylenetetrahydrofolate + dUMP + NADPH + H+ <=> Tetrahydrofolate + dTMP + NADP+ (R06613, EC 2.1.1.148). Catalysed by thymidylate synthase (FAD): Y592_01090.
* 5,10-Methenyltetrahydrofolate => Folinic acid. Folinic acid <=> 5,10-Methenyltetrahydrofolate + H2O (R02300, EC 2.1.2.10). Catalysed by glycine cleavage system T protein (aminomethyltransferase): Y592_00980.
* Folinic acid => 5,10-Methenyltetrahydrofolate. ATP + Folinic acid + H+ <=> ADP + Orthophosphate + 5,10-Methenyltetrahydrofolate (R02301, EC 6.3.3.2). Catalysed by glutamate formiminotransferase / 5-formyltetrahydrofolate cyclo-ligase: Y592_06750.
* 5-Formiminotetrahydrofolate <=> Tetrahydrofolate. 5-Formiminotetrahydrofolate + L-Glutamate <=> Tetrahydrofolate + N-Formimino-L-glutamate (R02287, EC 2.1.2.5). Catalysed by glutamate formiminotransferase / 5-formyltetrahydrofolate cyclo-ligase: Y592_06750.
* 5,10-Methenyltetrahydrofolate => Tetrahydrofolate. 5'-Phosphoribosylglycinamide + 5,10-Methenyltetrahydrofolate + H2O <=> 5'-Phosphoribosyl-N-formylglycinamide + Tetrahydrofolate (R04326, EC 2.1.2.2). Catalysed by phosphoribosylglycinamide formyltransferase 1: Y592_03350.
* Folinic acid => Tetrahydrofolate. Folinic acid + L-Glutamate <=> Tetrahydrofolate + N-Formyl-L-glutamate (R03189, EC 2.1.2.5). Catalysed by glutamate formiminotransferase / 5-formyltetrahydrofolate cyclo-ligase: Y592_06750.
* 10-Formyltetrahydrofolate => Tetrahydrofolate. L-Methionyl-tRNA + 10-Formyltetrahydrofolate <=> Tetrahydrofolate + N-Formylmethionyl-tRNA (R03940, EC 2.1.2.9). Catalysed by methionyl-tRNA formyltransferase: Y592_02310.
* 10-Formyltetrahydrofolate <=> Tetrahydrofolate. 10-Formyltetrahydrofolate + 5'-Phosphoribosylglycinamide <=> Tetrahydrofolate + 5'-Phosphoribosyl-N-formylglycinamide (R04325, EC 2.1.2.2). Catalysed by phosphoribosylglycinamide formyltransferase 1: Y592_03350.
* 10-Formyltetrahydrofolate <=> Tetrahydrofolate. 10-Formyltetrahydrofolate + 1-(5'-Phosphoribosyl)-5-amino-4-imidazolecarboxamide <=> Tetrahydrofolate + 1-(5'-Phosphoribosyl)-5-formamido-4-imidazolecarboxamide (R04560, EC 2.1.2.3). Catalysed by phosphoribosylaminoimidazolecarboxamide formyltransferase / IMP cyclohydrolase: Y592_03345.
* Folate => Tetrahydrofolate. Tetrahydrofolate + 2 NAD+ <=> Folate + 2 NADH + 2 H+ (R00937, EC 1.5.1.3). Catalysed by dihydrofolate reductase: Y592_03885.
* Folate => Tetrahydrofolate. Tetrahydrofolate + 2 NADP+ <=> Folate + 2 NADPH + 2 H+ (R00940, EC 1.5.1.3). Catalysed by dihydrofolate reductase: Y592_03885.
* Folate <=> Dihydrofolate. Dihydrofolate + NAD+ <=> Folate + NADH + H+ (R02235, EC 1.5.1.3). Catalysed by dihydrofolate reductase: Y592_03885.
* Folate <=> Dihydrofolate. Dihydrofolate + NADP+ <=> Folate + NADPH + H+ (R02236, EC 1.5.1.3). Catalysed by dihydrofolate reductase: Y592_03885.

Modules complete in this genome
* C1-unit interconversion, prokaryotes (M00140)
* Glycine cleavage system (M00621)
